L-valine biosynthesis in Cellulomonas flavigena DSM 20109

Class: Amino-acid biosynthesis. Proteins placed by automatic annotation (unreviewed entries).

Sub-pathway: L-valine from pyruvate
Step 1 of 4: acetolactate synthase (EC 2.2.1.6). Genes: Cfla_1163 (D5ULM5), Cfla_1164 (D5ULM6)
  2 pyruvate + H(+) = (2S)-2-acetolactate + CO2 [RHEA:25249]
Step 2 of 4: ketol-acid reductoisomerase (NADP(+)) (EC 1.1.1.86); ketol-acid reductoisomerase [NAD(P)(+)] (EC 1.1.1.383). Genes: ilvC (Cfla_1165, D5ULM7)
  (2R)-2,3-dihydroxy-3-methylbutanoate + NADP(+) = (2S)-2-acetolactate + NADPH + H(+) [RHEA:22068]
  (2R,3R)-2,3-dihydroxy-3-methylpentanoate + NADP(+) = (S)-2-ethyl-2-hydroxy-3-oxobutanoate + NADPH + H(+) [RHEA:13493]
Step 3 of 4: dihydroxy-acid dehydratase (EC 4.2.1.9). Genes: ilvD (Cfla_1134, D5ULJ6)
  (2R)-2,3-dihydroxy-3-methylbutanoate = 3-methyl-2-oxobutanoate + H2O [RHEA:24809]
  (2R,3R)-2,3-dihydroxy-3-methylpentanoate = (S)-3-methyl-2-oxopentanoate + H2O [RHEA:27694]
Step 3 of 4: dihydroxy-acid dehydratase (EC 4.2.1.9). Genes: ilvD (Cfla_1130, D5ULJ2)
  (2R,3R)-2,3-dihydroxy-3-methylpentanoate = (S)-3-methyl-2-oxopentanoate + H2O [RHEA:27694]
  (2R)-2,3-dihydroxy-3-methylbutanoate = 3-methyl-2-oxobutanoate + H2O [RHEA:24809]
Step 4 of 4: branched-chain-amino-acid transaminase (EC 2.6.1.42). Genes: Cfla_1168 (D5ULN0)
  L-leucine + 2-oxoglutarate = 4-methyl-2-oxopentanoate + L-glutamate [RHEA:18321]
  L-isoleucine + 2-oxoglutarate = (S)-3-methyl-2-oxopentanoate + L-glutamate [RHEA:24801]
  L-valine + 2-oxoglutarate = 3-methyl-2-oxobutanoate + L-glutamate [RHEA:24813]
Step 4 of 4: branched-chain-amino-acid transaminase (EC 2.6.1.42). Genes: ilvE (Cfla_3604, D5UDL9)
  L-valine + 2-oxoglutarate = 3-methyl-2-oxobutanoate + L-glutamate [RHEA:24813]
  L-leucine + 2-oxoglutarate = 4-methyl-2-oxopentanoate + L-glutamate [RHEA:18321]
  L-isoleucine + 2-oxoglutarate = (S)-3-methyl-2-oxopentanoate + L-glutamate [RHEA:24801]
